Type IV secretion system in Azospirillum brasilense Sp 7

Genome GCF_001315015.1 (Alphaproteobacteria); 1 of 18 orthologous groups present.

- VirB1, Type IV secretion system lytic transglycosylase VirB1 (COG6031): AMK58_RS26255 (WP_035682231.1, 256 aa)
Not found in this genome: VirB2 (COG3838), VirB3 (COG3702), VirB4 (COG3451), VirB5 (COG6032), VirB6 (COG3704), VirB7 (COG6033), VirB8 (COG3736), VirB9 (COG3504), VirB10 (COG2948), VirB11 (COG0630), VirD2 (COG3843), VirD4 (COG3505), VirJ (COG3946), TraF (COG4959), TrbD (COG5268), TrbF (COG3701), TrbL (COG3846)
